Glycolysis in Legionella pneumophila subsp. pneumophila str. Philadelphia 1

Class: Carbohydrate degradation. Proteins placed by automatic annotation (unreviewed entries).

Sub-pathway: D-glyceraldehyde 3-phosphate and glycerone phosphate from D-glucose
Step 3 of 4: diphosphate--fructose-6-phosphate 1-phosphotransferase (EC 2.7.1.90). Genes: pfp (lpg1913, Q5ZU94)
  beta-D-fructose 6-phosphate + diphosphate = beta-D-fructose 1,6-bisphosphate + phosphate + H(+) [RHEA:13613]
Step 4 of 4: fructose-bisphosphate aldolase (EC 4.1.2.13). Genes: lpg0470 (Q5ZYA2)
  beta-D-fructose 1,6-bisphosphate = D-glyceraldehyde 3-phosphate + dihydroxyacetone phosphate [RHEA:14729]

Sub-pathway: pyruvate from D-glyceraldehyde 3-phosphate
Step 5 of 5: pyruvate kinase (EC 2.7.1.40). Genes: pykA (lpg0136, Q5ZZ75)
  pyruvate + ATP = phosphoenolpyruvate + ADP + H(+) [RHEA:18157]
